Aeromonas_bestiarum_S23_bc23_testmultiplegenomes (TheMEMOLab/SalmonMicrobialGenomeAtlas_SMGA): Cell wall biosynthesis
Organism: Aeromonas bestiarum
33 reactions and 25 genes.

reaction | equation | compartment | EC | gene rule | PMID
N-Acetyl-D-glucosamine(anhydrous)N-Acetylmuramyl-tripeptide amidase | N-Acetyl-D-glucosamine(anhydrous)N-Acetylmuramyl-tripeptide + H2O → L-alanine-D-glutamate-meso-2,6-diaminoheptanedioate + N-Acetyl-D-glucosamine(anhydrous)N-Acetylmuramic acid | cytosol | - | (Aeromonas_bestiarum_S23_bc23__testmultiplegenomes.RAST.CDS.4179 or Aeromonas_bestiarum_S23_bc23__testmultiplegenomes.RAST.CDS.2904) or (Aeromonas_bestiarum_S23_bc23__testmultiplegenomes.RAST.CDS.2795 or Aeromonas_bestiarum_S23_bc23__testmultiplegenomes.RAST.CDS.2904) | -
apolipoprotein N-acyltransferase (phosphatidylethanolamine, periplasm) | applipoprotein + phosphatidylethanolamine (dihexadecanoyl, n-C16:0) ⇌ 2-Acyl-sn-glycero-3-phosphoethanolamine (n-C16:0) + H+ + Lipoprotein | cytosol | - | Aeromonas_bestiarum_S23_bc23__testmultiplegenomes.RAST.CDS.282 | -
apolipoprotein N-acyltransferase (phosphatidylglycerol, periplasm) | applipoprotein + Phosphatidylglycerol (dihexadecanoyl, n-C16:0) ⇌ 2-Acyl-sn-glycero-3-phosphoglycerol (n-C16:0) + H+ + Lipoprotein | cytosol | - | Aeromonas_bestiarum_S23_bc23__testmultiplegenomes.RAST.CDS.282 | -
anhydrous-N-Acetylmuramyl-tripeptide amidase | 1,6-anhydrous-N-Acetylmuramyl-tripeptide + H2O → L-alanine-D-glutamate-meso-2,6-diaminoheptanedioate + 1,6-anhydrous-N-Acetylmuramate | cytosol | - | (Aeromonas_bestiarum_S23_bc23__testmultiplegenomes.RAST.CDS.2904 or Aeromonas_bestiarum_S23_bc23__testmultiplegenomes.RAST.CDS.4179) or (Aeromonas_bestiarum_S23_bc23__testmultiplegenomes.RAST.CDS.2904 or Aeromonas_bestiarum_S23_bc23__testmultiplegenomes.RAST.CDS.2795) | -
1,6-anhydrous-N-Acetylmuramate kinase | 1,6-anhydrous-N-Acetylmuramate + ATP + H2O → N-acetylmuramate 6-phosphate + ADP + H+ | cytosol | - | Aeromonas_bestiarum_S23_bc23__testmultiplegenomes.RAST.CDS.410 | -
anhydrous-N-Acetylmuramyl-tetrapeptide amidase | 1,6-anhydrous-N-Acetylmuramyl-tetrapeptide + H2O → L-alanine-D-glutamate-meso-2,6-diaminoheptanedioate-D-alanine + 1,6-anhydrous-N-Acetylmuramate | cytosol | - | (Aeromonas_bestiarum_S23_bc23__testmultiplegenomes.RAST.CDS.4179 or Aeromonas_bestiarum_S23_bc23__testmultiplegenomes.RAST.CDS.2904) or (Aeromonas_bestiarum_S23_bc23__testmultiplegenomes.RAST.CDS.2904 or Aeromonas_bestiarum_S23_bc23__testmultiplegenomes.RAST.CDS.2795) | -
UDP-N-acetylmuramate:L-alanyl-gamma-D-glutamyl-meso-diaminopimelate-D-alanine ligase | L-alanine-D-glutamate-meso-2,6-diaminoheptanedioate-D-alanine + ATP + UDP-N-acetylmuramate → ADP + H+ + phosphate + UDP-N-acetylmuramoyl-L-alanyl-D-gamma-glutamyl-meso-2,6-diaminopimelate-D-alanine | cytosol | - | Aeromonas_bestiarum_S23_bc23__testmultiplegenomes.RAST.CDS.4477 | -
glucosamine-1-phosphate N-acetyltransferase | Acetyl-CoA + D-Glucosamine 1-phosphate → N-Acetyl-D-glucosamine 1-phosphate + CoA + H+ | cytosol | 2.3.1.157, 2.3.1.4 | Aeromonas_bestiarum_S23_bc23__testmultiplegenomes.RAST.CDS.3700 and Aeromonas_bestiarum_S23_bc23__testmultiplegenomes.RAST.CDS.3700 | -
glutamine synthetase (uaaAgld) | ATP + Ammonium + Undecaprenyl-diphospho-N-acetylmuramoyl-(N-acetylglucosamine)-L-alanyl-D-glutamyl-L-lysyl-D-alanyl-D-alanine → ADP + H+ + phosphate + Undecaprenyl-diphospho-N-acetylmuramoyl-(N-acetylglucosamine)-L-alanyl-D-glutaminyl-L-lysyl-D-alanyl-D-alanine | cytosol | 6.3.1.2 | Aeromonas_bestiarum_S23_bc23__testmultiplegenomes.RAST.CDS.3485 | -
Hexadecanoyl(palmitoyl)-glycerol-3-phosphate O-acyltransferase | Glycerol 3-phosphate + fa6coa,Iso-C16:0 CoA Isohexadecanoyl-CoA ⇌ 1-hexadecanoyl-sn-glycerol 3-phosphate + CoA | cytosol | - | Aeromonas_bestiarum_S23_bc23__testmultiplegenomes.RAST.CDS.3573 | -
murein D,D-carboxypeptidase (murein5px4p) (periplasm) | H2O + two disacharide linked murein units, pentapeptide crosslinked tetrapeptide (A2pm->D-ala) (middle of chain) ⇌ D-alanine + two disacharide linked murein units, tetrapeptide corsslinked tetrapeptide (A2pm->D-ala) (middle of chain) | cytosol | - | Aeromonas_bestiarum_S23_bc23__testmultiplegenomes.RAST.CDS.973 or Aeromonas_bestiarum_S23_bc23__testmultiplegenomes.RAST.CDS.270 | -
murein D,D-carboxypeptidase (murein5p4p) (periplasm) | H2O + two linked disacharide pentapeptide and tetrapeptide murein units (uncrosslinked, middle of chain) ⇌ D-alanine + two linked disacharide tetrapeptide murein units (uncrosslinked, middle of chain) | cytosol | - | Aeromonas_bestiarum_S23_bc23__testmultiplegenomes.RAST.CDS.973 or Aeromonas_bestiarum_S23_bc23__testmultiplegenomes.RAST.CDS.270 | -
murein D,D-endopeptidase (murein4px4px4p) (periplasm) | H2O + three disacharide linked murein units (tetrapeptide crosslinked tetrapeptide (A2pm->D-ala) & tetrapeptide corsslinked tetrapepti... <Preview truncated at 128 characters> ⇌ three disacharide linked murein units (tetrapeptide crosslinked tetrapeptide (A2pm->D-ala), one uncrosslinked tetrapaptide) (mid... <Preview truncated at 128 characters> | cytosol | - | Aeromonas_bestiarum_S23_bc23__testmultiplegenomes.RAST.CDS.973 or Aeromonas_bestiarum_S23_bc23__testmultiplegenomes.RAST.CDS.270 | -
phosphoglucosamine mutase | D-Glucosamine 1-phosphate ⇌ D-Glucosamine 6-phosphate | cytosol | 5.4.2.10 | Aeromonas_bestiarum_S23_bc23__testmultiplegenomes.RAST.CDS.225 | -
Stearoyl-glycerol-3-phosphate O-acyltransferase | Glycerol 3-phosphate + Stearoyl-CoA (n-C18:0CoA) → 1-octadecanoyl-sn-glycerol 3-phosphate + CoA | cytosol | - | Aeromonas_bestiarum_S23_bc23__testmultiplegenomes.RAST.CDS.3573 | -
Tetradecanoyl-CoA(myristoyl)-glycerol-3-phosphate O-acyltransferase | Glycerol 3-phosphate + Tetradecanoyl-CoA (n-C14:0CoA) ⇌ 1-tetradecanoyl-sn-glycerol 3-phosphate + CoA | cytosol | - | Aeromonas_bestiarum_S23_bc23__testmultiplegenomes.RAST.CDS.3573 | -
DTDP-4-Dehydrorhamnose 3, 5-Epimerase | dTDP-4-dehydro-6-deoxy-alpha-D-glucose(2-) → dTDP-4-dehydro-6-deoxy-L-mannose(2-) | cytosol | 5.1.3.13 | Aeromonas_bestiarum_S23_bc23__testmultiplegenomes.RAST.CDS.652 | -
dTDP-6-deoxy-L-mannose:NADP+ 4-oxidoreductase | GDP-L-rhamnose + NADP+ ⇌ GDP-4-oxo-L-rhamnose + H+ + NADPH | cytosol | - | Aeromonas_bestiarum_S23_bc23__testmultiplegenomes.RAST.CDS.650 | -
UDP-N-acetylmuramoyl-L-alanyl-D-glutamyl-L-lysine:alanyl-D-alanine | D-Alanyl-D-alanine + ATP + UDP-N-acetylmuramoyl-L-alanyl-gamma-D-glutamyl-L-lysine ⇌ ADP + H+ + phosphate + UDP-N-acetylmuramoyl-L-alanyl-gamma-D-glutamyl-L-lysyl-D-alanyl-D-alanine | cytosol | - | Aeromonas_bestiarum_S23_bc23__testmultiplegenomes.RAST.CDS.4157 | -
phospho-N-acetylmuramoyl-pentapeptide-transferase (gamma-glutamate) | UDP-N-acetylmuramoyl-L-alanyl-gamma-D-glutamyl-L-lysyl-D-alanyl-D-alanine + Undecaprenyl phosphate → Undecaprenyl-diphospho-N-acetylmuramoyl-L-alanyl-gamma-D-glutamyl-L-lysyl-D-alanyl-D-alanine + UMP | cytosol | 2.7.8.13 | Aeromonas_bestiarum_S23_bc23__testmultiplegenomes.RAST.CDS.4158 | -
UDP-N-acetylglucosamine-N-acetylmuramyl-(pentapeptide)pyrophosphoryl-undecaprenol N-acetylglucosamine transferase | Undecaprenyl-diphospho-N-acetylmuramoyl-L-alanyl-gamma-D-glutamyl-L-lysyl-D-alanyl-D-alanine + UDP-N-acetyl-alpha-D-glucosamine(2-) → H+ + Undecaprenyl-diphospho-N-acetylmuramoyl-(N-acetylglucosamine)-L-alanyl-gamma-D-glutamyl-L-lysyl-D-alanyl-D-alanine + UDP | cytosol | 2.4.1.227 | Aeromonas_bestiarum_S23_bc23__testmultiplegenomes.RAST.CDS.4161 | -
glutamine synthetase (uaaGgla) | ATP + Ammonium + Undecaprenyl-diphospho-N-acetylmuramoyl-(N-acetylglucosamine)-L-alanyl-gamma-D-glutamyl-L-lysyl-D-alanyl-D-alanine → ADP + H+ + phosphate + Undecaprenyl-diphospho-N-acetylmuramoyl-(N-acetylglucosamine)-L-alanyl-D-isoglutaminyl-L-lysyl-D-alanyl-D-alanine | cytosol | 6.3.1.2, 6.3.5.- | Aeromonas_bestiarum_S23_bc23__testmultiplegenomes.RAST.CDS.3485 | -
UDP-N-acetylenolpyruvoylglucosamine reductase | H+ + NADPH + UDP-N-acetyl-3-O-(1-carboxyvinyl)-D-glucosamine → NADP+ + UDP-N-acetylmuramate | cytosol | 1.3.1.98 | Aeromonas_bestiarum_S23_bc23__testmultiplegenomes.RAST.CDS.3965 | -
UDP-N-acetylmuramoyl-L-alanine synthetase | L-alanine + ATP + UDP-N-acetylmuramate → ADP + H+ + phosphate + UDP-N-acetylmuramoyl-L-alanine | cytosol | 6.3.2.8 | Aeromonas_bestiarum_S23_bc23__testmultiplegenomes.RAST.CDS.4162 | -
UDP-N-acetylmuramoyl-L-alanyl-D-glutamate synthetase | ATP + D-Glutamate + UDP-N-acetylmuramoyl-L-alanine → ADP + H+ + phosphate + UDP-N-acetylmuramoyl-L-alanyl-D-glutamate | cytosol | 6.3.2.9 | Aeromonas_bestiarum_S23_bc23__testmultiplegenomes.RAST.CDS.4159 | -
UDP-N-acetylmuramoyl-L-alanyl-D-glutamyl-meso-2,6-diaminopimelate synthetase | meso-2,6-Diaminoheptanedioate + ATP + UDP-N-acetylmuramoyl-L-alanyl-D-glutamate → ADP + H+ + phosphate + UDP-N-acetylmuramoyl-L-alanyl-D-gamma-glutamyl-meso-2,6-diaminopimelate | cytosol | 6.3.2.13 | Aeromonas_bestiarum_S23_bc23__testmultiplegenomes.RAST.CDS.4156 | -
UDP-N-acetylmuramoyl-L-alanyl-D-glutamyl-meso-2,6-diaminopimeloyl-D-alanyl-D-alanine synthetase | D-Alanyl-D-alanine + ATP + UDP-N-acetylmuramoyl-L-alanyl-D-gamma-glutamyl-meso-2,6-diaminopimelate → ADP + H+ + phosphate + UDP-N-acetylmuramoyl-L-alanyl-D-glutamyl-meso-2,6-diaminopimeloyl-D-alanyl-D-alanine | cytosol | 6.3.2.10 | Aeromonas_bestiarum_S23_bc23__testmultiplegenomes.RAST.CDS.4157 | -
phospho-N-acetylmuramoyl-pentapeptide-transferase (meso-2,6-diaminopimelate) | Undecaprenyl phosphate + UDP-N-acetylmuramoyl-L-alanyl-D-glutamyl-meso-2,6-diaminopimeloyl-D-alanyl-D-alanine → Undecaprenyl-diphospho-N-acetylmuramoyl-L-alanyl-D-glutamyl-meso-2,6-diaminopimeloyl-D-alanyl-D-alanine + UMP | cytosol | 2.7.8.13 | Aeromonas_bestiarum_S23_bc23__testmultiplegenomes.RAST.CDS.4158 | -
UDP-N-acetylglucosamine-N-acetylmuramyl-(pentapeptide)pyrophosphoryl-undecaprenol N-acetylglucosamine transferase | UDP-N-acetyl-alpha-D-glucosamine(2-) + Undecaprenyl-diphospho-N-acetylmuramoyl-L-alanyl-D-glutamyl-meso-2,6-diaminopimeloyl-D-alanyl-D-alanine → H+ + Undecaprenyl-diphospho-N-acetylmuramoyl-(N-acetylglucosamine)-L-ala-D-glu-meso-2,6-diaminopimeloyl-D-ala-D-ala + UDP | cytosol | 2.4.1.227 | Aeromonas_bestiarum_S23_bc23__testmultiplegenomes.RAST.CDS.4161 | -
glutamine synthetase (uaagmda) | ATP + Ammonium + Undecaprenyl-diphospho-N-acetylmuramoyl-(N-acetylglucosamine)-L-ala-D-glu-meso-2,6-diaminopimeloyl-D-ala-D-ala → ADP + H+ + phosphate + Undecaprenyl-diphospho-N-acetylmuramoyl-(N-acetylglucosamine)-L-alanyl-D-glutaminyl-meso-2,6-diaminopimeloyl-D-alanyl-D-alanine | cytosol | 6.3.1.2 | Aeromonas_bestiarum_S23_bc23__testmultiplegenomes.RAST.CDS.3485 | -
Peptidoglycan subunit synthesis | Peptidoglycan polymer (n-1 subunits) + H+ + Undecaprenyl-diphospho-N-acetylmuramoyl-(N-acetylglucosamine)-L-ala-D-glu-meso-2,6-diaminopimeloyl-D-ala-D-ala → Peptidoglycan polymer (n subunits) + CO2 + Undecaprenyl diphosphate | cytosol | - | Aeromonas_bestiarum_S23_bc23__testmultiplegenomes.RAST.CDS.333 or Aeromonas_bestiarum_S23_bc23__testmultiplegenomes.RAST.CDS.4499 | -
undecaprenyl-diphosphatase | H2O + Undecaprenyl diphosphate → H+ + phosphate + Undecaprenyl phosphate | cytosol | - | Aeromonas_bestiarum_S23_bc23__testmultiplegenomes.RAST.CDS.3891 | -
URFGTT | 2-Octaprenyl-6-methoxy-1,4-benzoquinone + S-Adenosyl-L-methionine → 2-Octaprenyl-3-methyl-6-methoxy-1,4-benzoquinone + S-Adenosyl-L-homocysteine + H+ | cytosol | 2.1.1.163, 2.1.1.201 | Aeromonas_bestiarum_S23_bc23__testmultiplegenomes.RAST.CDS.3724 | -